# Cell cycle organisation > mitosis and meiosis > sister chromatid separation > cohesin regulator complex > meiotic-specific Kleisin-type component SYN1

Organism: Helianthus annuus
Source: MapMan bin assignment (PLAZA 5.0)

Genes assigned to this bin (1):
- HanXRQChr08g0221791

Identifier: 13.3.4.1.4
Parent bin: Cell cycle organisation > mitosis and meiosis > sister chromatid separation > cohesin regulator complex
